Aeromonas caviae Aero52
=======================

Carbohydrate-active enzymes of this genome, by CAZy family (locus or protein name [GenBank protein]).
Taxonomy ID: 648
Lineage: cellular organisms; Bacteria; Pseudomonadati; Pseudomonadota; Gammaproteobacteria; Aeromonadales; Aeromonadaceae; Aeromonas
Glycoside Hydrolases (GH) in 42 proteins; GlycosylTransferases (GT) in 27 proteins; Carbohydrate Esterases (CE) in 2 proteins; Auxiliary Activitys (AA) in 1 proteins; Carbohydrate-Binding Modules (CBM) in 13 proteins

GH1
  JH254_17425 [QQM75187.1]
  JH254_01975 [QQM76080.1]
  JH254_15950 [QQM74930.1]
  JH254_08045 [QQM77192.1]
GH2
  JH254_14195 (EbgA) [QQM74630.1]
  JH254_06165 [QQM76852.1]
GH3
  JH254_15970 [QQM74933.1]
GH5+CBM35
  JH254_01995 [QQM76084.1]
GH8
  JH254_09530 (BcsZ) [QQM77652.1]
GH9
  JH254_06705 [QQM76951.1]
GH13
  JH254_01935 (TreC) [QQM76072.1]
  JH254_01420 [QQM75977.1]
  JH254_13775 [QQM74572.1]
  JH254_03055 [QQM76275.1]
  JH254_08165 [QQM77640.1]
GH16
  JH254_17415 [QQM75185.1]
GH18+CBM5+CBM5
  JH254_04680 [QQM76572.1]
GH20
  JH254_17080 [QQM75122.1]
  JH254_06695 [QQM76949.1]
GH23
  JH254_11640 (MltF) [QQM74189.1]
  JH254_04770 [QQM76589.1]
  JH254_10710 [QQM74016.1]
  JH254_02220 (MltC) [QQM76119.1]
  JH254_19595 [QQM77744.1]
  JH254_18440 [QQM77734.1]
GH23+CBM50+CBM50+CBM50
  JH254_18410 [QQM75350.1]
GH32
  JH254_07755 [QQM77145.1]
GH36
  JH254_13255 [QQM74472.1]
GH63
  JH254_06615 (YgjK) [QQM76934.1]
GH73
  JH254_16755 (FlgJ) [QQM75061.1]
GH77
  JH254_09265 (MalQ) [QQM77414.1]
GH84
  JH254_07120 [QQM77029.1]
GH102
  JH254_08935 (MltA) [QQM77355.1]
GH103
  JH254_17140 (MltB) [QQM75133.1]
  JH254_09700 [QQM77478.1]
  JH254_05860 (MltB) [QQM76794.1]
GHnc
  JH254_00180 [QQM77577.1]
  JH254_08580 (MltG) [QQM77289.1]
GT1
  JH254_05080 [QQM76649.1]
GT2
  JH254_04765 [QQM76588.1]
  JH254_03040 [QQM76272.1]
  JH254_14710 [QQM74725.1]
  JH254_18530 [QQM77736.1]
  JH254_09540 (BcsA) [QQM77451.1]
GT4
  JH254_18535 [QQM75369.1]
  JH254_12845 [QQM74400.1]
  JH254_12855 [QQM77686.1]
GT5
  JH254_02155 (GlgA) [QQM76107.1]
GT9
  JH254_14715 [QQM74726.1]
  JH254_14705 (WaaF) [QQM74724.1]
  JH254_16500 [QQM77719.1]
GT19
  JH254_03155 (LpxB) [QQM76295.1]
GT25
  JH254_18545 [QQM75371.1]
GT28
  JH254_01060 (MurG) [QQM75907.1]
GT30
  JH254_14700 (WaaA) [QQM74723.1]
GT35
  JH254_12100 [QQM74272.1]
GT51
  JH254_13520 (MrcB) [QQM74522.1]
  JH254_04135 (PbpC) [QQM76472.1]
  JH254_04285 [QQM76501.1]
  JH254_09670 (MtgA) [QQM77656.1]
GT104
  JH254_19135 (EarP) [QQM75475.1]
GT119
  JH254_01065 (FtsW) [QQM75908.1]
  JH254_05865 (RodA) [QQM76795.1]
GT121
  JH254_12850 [QQM74401.1]
GTnc
  JH254_03050 [QQM76274.1]
CE9
  JH254_17065 (NagA) [QQM75119.1]
CE11
  JH254_01035 (LpxC) [QQM75903.1]
AA10+CBM73
  JH254_09610 (GbpA) [QQM77462.1]
CBM10+CBM10+CBM10+GH5
  JH254_02005 [QQM76086.1]
CBM34+GH13
  JH254_05905 (MalZ) [QQM76802.1]
CBM35
  JH254_02000 [QQM76085.1]
CBM48+GH13
  JH254_09255 (GlgX) [QQM77412.1]
  JH254_09260 (GlgB) [QQM77413.1]
CBM50
  JH254_14455 [QQM74679.1]
  JH254_04910 [QQM76616.1]
CBM50+CBM50
  JH254_18095 [QQM75300.1]
CBMnc
  JH254_16540 [QQM75023.1]